DNA replication in Vibrio nigripulchritudo

Class: Genetic information processing. Proteins placed by automatic annotation (unreviewed entries).

Member: ribonucleoside-diphosphate reductase (EC 1.17.4.1). Genes: nrdA (VIBNI_A2053, U4JYU9), rnr (VIBNI_B0190, U4KB05)
  a 2'-deoxyribonucleoside 5'-diphosphate + [thioredoxin]-disulfide + H2O = a ribonucleoside 5'-diphosphate + [thioredoxin]-dithiol [RHEA:23252]
Other members. Genes: Rrm2b (VIBNI_B0191, U4K3Z1), nrdB (VIBNI_A2054, U4K6A0)
